Tyrosine, Tryptophan, and Phenylalanine Metabolism in Nocardia paucivorans NBRC 100373
Subsystem of EMBL GEMs Nocardia paucivorans NBRC 100373, a genome-scale metabolic model of Nocardia paucivorans NBRC 100373. It holds 18 reactions and 17 genes.
The model file names no subsystems; reactions are grouped by the subsystem or pathway that their identifiers have in BiGG, VMH, KEGG or MetaCyc, so a group may be only a fragment of its pathway.

- Anthranilate + 5-Phospho-alpha-D-ribose 1-diphosphate => Diphosphate + N-(5-Phospho-D-ribosyl)anthranilate in the cytosol. Anthranilate phosphoribosyltransferase (EC 2.4.2.18), encoded by WP_051132979.1.
- N-(5-Phospho-D-ribosyl)anthranilate => 1-(2-Carboxyphenylamino)-1-deoxy-D-ribulose 5-phosphate in the cytosol. Phosphoribosylanthranilate isomerase (irreversible) (EC 5.3.1.24), encoded by WP_040790240.1 or WP_083874183.1.
- 1-(2-Carboxyphenylamino)-1-deoxy-D-ribulose 5-phosphate + H+ => C'-(3-Indolyl)-glycerol 3-phosphate + CO2 + H2O in the cytosol. Indole-3-glycerol-phosphate synthase (EC 4.1.1.48), encoded by WP_040790248.1.
- C'-(3-Indolyl)-glycerol 3-phosphate + L-Serine => Glyceraldehyde 3-phosphate + H2O + L-Tryptophan in the cytosol. Tryptophan synthase (indoleglycerol phosphate) (EC 4.2.1.20), encoded by WP_040790251.1 and WP_051133010.1.
- C'-(3-Indolyl)-glycerol 3-phosphate => Glyceraldehyde 3-phosphate + Indole in the cytosol. Tryptophan synthase (indoleglycerol phosphate) (EC 4.2.1.20), encoded by WP_040790251.1 and WP_051133010.1.
- Indole + L-Serine => H2O + L-Tryptophan in the cytosol. Tryptophan synthase (indole) (EC 4.2.1.20), encoded by WP_085995113.1 or (WP_040790251.1 and WP_051133010.1).
- D-Erythrose 4-phosphate + H2O + Phosphoenolpyruvate => 2-Dehydro-3-deoxy-D-arabino-heptonate 7-phosphate + Phosphate in the cytosol. 3-deoxy-D-arabino-heptulosonate 7-phosphate synthetase (EC 2.5.1.54), encoded by WP_040788501.1 or WP_040790101.1.
- 2-Dehydro-3-deoxy-D-arabino-heptonate 7-phosphate => 3-Dehydroquinate + Phosphate in the cytosol. 3-dehydroquinate synthase (EC 4.2.3.4), encoded by WP_051133178.1.
- 3-Dehydroquinate => 3-Dehydroshikimate + H2O in the cytosol. 3-dehydroquinate dehydratase, irreversible (EC 4.2.1.10), encoded by WP_040793013.1.
- 3-Dehydroshikimate + H+ + NADPH <=> NADP+ + Shikimate in the cytosol. Shikimate dehydrogenase (EC 1.1.1.282), encoded by WP_040791287.1.
- ATP + Shikimate => ADP + H+ + Shikimate 5-phosphate in the cytosol. Shikimate kinase (EC 2.7.1.71), no gene assigned.
- Phosphoenolpyruvate + Shikimate 5-phosphate <=> 5-O-(1-Carboxyvinyl)-3-phosphoshikimate + Phosphate in the cytosol. 3-phosphoshikimate 1-carboxyvinyltransferase (EC 2.5.1.19), encoded by WP_040791742.1.
- 5-O-(1-Carboxyvinyl)-3-phosphoshikimate => Chorismate + Phosphate in the cytosol. Chorismate synthase (EC 4.2.3.5), encoded by WP_085995184.1.
- Chorismate => Prephenate in the cytosol. Chorismate mutase (EC 5.4.99.5), encoded by WP_051132843.1.
- NAD+ + Prephenate => 3-(4-Hydroxyphenyl)pyruvate + CO2 + NADH in the cytosol. Prephenate dehydrogenase (EC 1.3.1.12), encoded by WP_083873813.1.
- 2-Oxoglutarate + L-Tyrosine <=> 3-(4-Hydroxyphenyl)pyruvate + L-Glutamate in the cytosol. Tyrosine transaminase (EC 2.6.1.1, 2.6.1.5, 2.6.1.57), no gene assigned.
- 2-Oxoglutarate + L-Phenylalanine <=> L-Glutamate + Phenylpyruvate in the cytosol. Phenylalanine transaminase (EC 2.6.1.9), no gene assigned.
- H+ + Prephenate => CO2 + H2O + Phenylpyruvate in the cytosol. Prephenate dehydratase (EC 4.2.1.91), encoded by WP_040787787.1.